Lanosterol biosynthesis in Stercorarius parasiticus

Class: Terpene metabolism. Proteins placed by automatic annotation (unreviewed entries).

Sub-pathway: lanosterol from farnesyl diphosphate
Step 1 of 3: squalene synthase (EC 2.5.1.21). Genes: Fdft1 (STEPAR_R10539, A0A7K9G2B2)
  2 (2E,6E)-farnesyl diphosphate + NADH + H(+) = squalene + 2 diphosphate + NAD(+) [RHEA:32299]
  2 (2E,6E)-farnesyl diphosphate + NADPH + H(+) = squalene + 2 diphosphate + NADP(+) [RHEA:32295]
  presqualene diphosphate + NADH + H(+) = squalene + diphosphate + NAD(+) [RHEA:22228]
  presqualene diphosphate + NADPH + H(+) = squalene + diphosphate + NADP(+) [RHEA:22232]
  2 (2E,6E)-farnesyl diphosphate = presqualene diphosphate + diphosphate [RHEA:22672]
Step 2 of 3: squalene monooxygenase (EC 1.14.14.17). Genes: Sqle (STEPAR_R02025, A0A7K9EYM6)
  squalene + reduced [NADPH--hemoprotein reductase] + O2 = (S)-2,3-epoxysqualene + oxidized [NADPH--hemoprotein reductase] + H2O + H(+) [RHEA:25282]
